Tricarboxylic acid cycle in Erpetoichthys calabaricus

Class: Carbohydrate metabolism. Proteins placed by automatic annotation (unreviewed entries).

Sub-pathway: isocitrate from oxaloacetate
Step 1 of 2: citrate synthase (unknown stereospecificity) (EC 2.3.3.16); citrate (Si)-synthase (EC 2.3.3.1). Genes: CS (A0A8C4SF60)
  oxaloacetate + acetyl-CoA + H2O = citrate + CoA + H(+) [RHEA:16845]
Step 2 of 2: aconitate hydratase (EC 4.2.1.3). Genes: ACO2 (A0A8C4T0R5)
  citrate = D-threo-isocitrate [RHEA:10336]

Sub-pathway: succinate from succinyl-CoA (ligase route)
Step 1 of 1: succinate--CoA ligase (ADP-forming) (EC 6.2.1.5). Genes: SUCLA2 (A0A8C4X6A6)
  succinate + ATP + CoA = succinyl-CoA + ADP + phosphate [RHEA:17661]
Step 1 of 1: succinate--CoA ligase (ADP-forming) (EC 6.2.1.5); succinate--CoA ligase (GDP-forming) (EC 6.2.1.4). Genes: SUCLG1 (A0A8C4SXY0)
  succinate + ATP + CoA = succinyl-CoA + ADP + phosphate [RHEA:17661]
  GTP + succinate + CoA = succinyl-CoA + GDP + phosphate [RHEA:22120]
Step 1 of 1: succinate--CoA ligase (GDP-forming) (EC 6.2.1.4). Genes: SUCLG2 (A0A8C4T396)
  GTP + succinate + CoA = succinyl-CoA + GDP + phosphate [RHEA:22120]

Sub-pathway: fumarate from succinate (eukaryal route)
Step 1 of 1: succinate dehydrogenase (EC 1.3.5.1). Genes: SDHB (A0A8C4S3Z7)
  a quinone + succinate = fumarate + a quinol [RHEA:40523]
  (R)-malate + a quinone = enol-oxaloacetate + a quinol [RHEA:79827]
  (S)-malate + a quinone = enol-oxaloacetate + a quinol [RHEA:79831]
Step 1 of 1: succinate dehydrogenase (EC 1.3.5.1). Genes: SDHA (A0A8C4TE61)
  a quinone + succinate = fumarate + a quinol [RHEA:40523]
  (R)-malate + a quinone = enol-oxaloacetate + a quinol [RHEA:79827]
  (S)-malate + a quinone = enol-oxaloacetate + a quinol [RHEA:79831]
  a ubiquinone + succinate = a ubiquinol + fumarate [RHEA:13713]
Step 1 of 1: succinate dehydrogenase (EC 1.3.5.1). Genes: SDHB (A0A8C4S3Y7)
  a quinone + succinate = fumarate + a quinol [RHEA:40523]
  (S)-malate + a quinone = enol-oxaloacetate + a quinol [RHEA:79831]
  (R)-malate + a quinone = enol-oxaloacetate + a quinol [RHEA:79827]

Sub-pathway: (S)-malate from fumarate
Step 1 of 1: fumarate hydratase (EC 4.2.1.2). Genes: FH (A0A8C4SQS1)
  (S)-malate = fumarate + H2O [RHEA:12460]

Not placed at a step:
Other members. Genes: CS (A0A8C4SE49)
